L-methionine biosynthesis via de novo pathway in Rhodobium orientis

Class: Amino-acid biosynthesis. Proteins placed by automatic annotation (unreviewed entries).

Sub-pathway: L-homocysteine from O-succinyl-L-homoserine
Step 1 of 1. Genes: metZ (CH339_19330, A0A327JGC0)
  O-succinyl-L-homoserine + hydrogen sulfide = L-homocysteine + succinate [RHEA:27826]

Sub-pathway: L-homoserine from L-aspartate
Step 1 of 3: aspartate kinase (EC 2.7.2.4). Genes: CH339_19645 (A0A327JFC1)
  L-aspartate + ATP = 4-phospho-L-aspartate + ADP [RHEA:23776]
Step 2 of 3: aspartate-semialdehyde dehydrogenase (EC 1.2.1.11). Genes: asd (CH339_14470, A0A327JIR1)
  L-aspartate 4-semialdehyde + phosphate + NADP(+) = 4-phospho-L-aspartate + NADPH + H(+) [RHEA:24284]

Sub-pathway: L-methionine from L-homocysteine (MetH route)
Step 1 of 1: methionine synthase (EC 2.1.1.13). Genes: CH339_10455 (A0A327JR42)
  (6S)-5-methyl-5,6,7,8-tetrahydrofolate + L-homocysteine = (6S)-5,6,7,8-tetrahydrofolate + L-methionine [RHEA:11172]

Sub-pathway: O-acetyl-L-homoserine from L-homoserine
Step 1 of 1: homoserine O-acetyltransferase (EC 2.3.1.31). Genes: metAA (CH339_19255, A0A327JIP4)
  L-homoserine + acetyl-CoA = O-acetyl-L-homoserine + CoA [RHEA:13701]

Not placed at a step:
Other members. Genes: CH339_13290 (A0A327JLY0)
